Organism: Legionella massiliensis. Proteins placed by automatic annotation (unreviewed entries).

Sub-pathway: (R)-lactate from methylglyoxal
Step 2 of 2: hydroxyacylglutathione hydrolase (EC 3.1.2.6). Genes: gloB (BN59_02509, A0A078KZ34)
  an S-(2-hydroxyacyl)glutathione + H2O = a 2-hydroxy carboxylate + glutathione + H(+) [RHEA:21864]

Pathway: methylglyoxal degradation (secondary metabolite metabolism) in Legionella massiliensis.
